Cysteine biosynthesis in Cryobacterium arcticum PAMC 27867

Genome GCF_001679725.1 (Actinomycetota); 2 of 8 orthologous groups present.

- CysE, Serine acetyltransferase (COG1045; EC 2.3.1.30): PA27867_RS04140 (WP_066593649.1, 192 aa), PA27867_RS20120 (WP_084020576.1, 192 aa)
  L-serine + acetyl-CoA = O-acetyl-L-serine + CoA
- CysK, Cysteine synthase (COG0031; EC 2.5.1.47): PA27867_RS01745 (WP_066592359.1, 454 aa), PA27867_RS04145 (WP_066593652.1, 312 aa)
  O-acetyl-L-serine + hydrogen sulfide = L-cysteine + acetate
Not found in this genome: CysN (COG2895), MET3 (COG2046), CysC (COG0529), CysH (COG0175), CysJ (COG0369), CysI (COG0155)
